L-threonine biosynthesis in Brassica napus

Class: Amino-acid biosynthesis. Proteins placed by automatic annotation (unreviewed entries).

Sub-pathway: L-threonine from L-aspartate
Step 1 of 5: aspartate kinase (EC 2.7.2.4). Genes: BnaC09g43800D (GSBRNA2T00031483001, A0A078F8U8)
  L-aspartate + ATP = 4-phospho-L-aspartate + ADP [RHEA:23776]
Step 1 of 5: aspartate kinase (EC 2.7.2.4); homoserine dehydrogenase (EC 1.1.1.3). Genes: BnaCnng21170D (GSBRNA2T00003861001, A0A078IKQ3), BnaC01g41040D (GSBRNA2T00004498001, A0A078ILF2), BnaA01g34990D (GSBRNA2T00025604001, A0A078J733)
  L-aspartate + ATP = 4-phospho-L-aspartate + ADP [RHEA:23776]
  L-homoserine + NADP(+) = L-aspartate 4-semialdehyde + NADPH + H(+) [RHEA:15761]
Step 2 of 5: aspartate-semialdehyde dehydrogenase (EC 1.2.1.11). Genes: BnaA08g31400D (GSBRNA2T00004732001, A0A078IQ72)
  L-aspartate 4-semialdehyde + phosphate + NADP(+) = 4-phospho-L-aspartate + NADPH + H(+) [RHEA:24284]
Step 3 of 5: homoserine dehydrogenase (EC 1.1.1.3). Genes: BnaC09g36820D (GSBRNA2T00094398001, A0A078FUD3), BnaC01g41010D (GSBRNA2T00004495001, A0A078IPQ4)
  L-homoserine + NADP(+) = L-aspartate 4-semialdehyde + NADPH + H(+) [RHEA:15761]
Step 4 of 5: homoserine kinase (EC 2.7.1.39). Genes: BnaC03g47540D (GSBRNA2T00125042001, A0A078F7Z9), BnaA09g09000D (GSBRNA2T00087547001, A0A078ICC2)
  L-homoserine + ATP = O-phospho-L-homoserine + ADP + H(+) [RHEA:13985]
Step 5 of 5: threonine synthase (EC 4.2.3.1). Genes: BnaA08g13300D (GSBRNA2T00078762001, A0A078FMU6), BnaA01g07140D (GSBRNA2T00076816001, A0A078HYF5), BnaA02g16170D (GSBRNA2T00088673001, A0A078IFE1)
  O-phospho-L-homoserine + H2O = L-threonine + phosphate [RHEA:10840]

Not placed at a step:
Other members. Genes: BnaA02g09370D (GSBRNA2T00013032001, A0A078G707), BnaA06g09610D (GSBRNA2T00081736001, A0A078I5V9), BnaC05g49480D (GSBRNA2T00004195001, A0A078IL42)
